Organism: Homo sapiens
Modification: phosphorylation
Evidence: text mining, prediction, high-throughput screens or automatic expansion of pathway diagrams; not curated as such by hand; the effect may be indirect

Proteins and sites reported downstream:
TP53: Ser315 [Sparser; PMID 22015590]

Upstream protein: TIPARP
Protein name: Protein mono-ADP-ribosyltransferase TIPARP